# Vancomycin resistance - Microvirga lotononidis
KEGG pathway mld01502
Organism: Microvirga lotononidis (Prokaryotes > Bacteria > Alphaproteobacteria > Microvirga)
The steps and any description are KEGG's general ones. This genome's genes are matched to them by orthology.
Class: Human Diseases > Drug resistance: antimicrobial

Genes:
* U0023_00290: D-alanine--D-alanine ligase family protein [K01921; EC 6.3.2.4]
* U0023_02065: D-alanine--D-alanine ligase [K01921; EC 6.3.2.4]
* alr (U0023_20930): alanine racemase [K01775; EC 5.1.1.1]
* U0023_02100: UDP-N-acetylmuramoylalanyl-D-glutamyl-2,6-diaminopimelate--D-alanyl-D-alanine ligase [K01929; EC 6.3.2.10]
* mraY (U0023_02095): phospho-N-acetylmuramoyl-pentapeptide-transferase [K01000; EC 2.7.8.13]
* murG (U0023_02080): undecaprenyldiphospho-muramoylpentapeptide beta-N-acetylglucosaminyltransferase [K02563; EC 2.4.1.227]
